Organism: Brassica napus
Source: MapMan bin assignment (PLAZA 5.0)

Genes assigned to this bin (11):
C04p68430, C03p91640, C06p23480, A04p31040, C08p31660, A04p03280, C03p27060, A07p22890, A09p49300, A03p22810, C04p36070

MapMan bin: Protein biosynthesis > ribosome biogenesis > small ribosomal subunit (SSU) > SSU proteome > component RPS26
Identifier: 17.1.3.1.27
Parent bin: Protein biosynthesis > ribosome biogenesis > small ribosomal subunit (SSU) > SSU proteome
